# Inositol phosphate metabolism - Aeromonas dhakensis
KEGG pathway adh00562
Organism: Aeromonas dhakensis (Prokaryotes > Bacteria > other Gammaproteobacteria > Aeromonas)
The steps and any description are KEGG's general ones. This genome's genes are matched to them by orthology.
Class: Metabolism > Carbohydrate metabolism

## Reactions
* 1D-myo-Inositol 3-phosphate => myo-Inositol. 1D-myo-Inositol 3-phosphate + H2O <=> myo-Inositol + Orthophosphate (R01187, EC 3.1.3.25). Catalysed by myo-inositol-1(or 4)-monophosphatase: CK627_17455.
* Inositol 1-phosphate => myo-Inositol. Inositol 1-phosphate + H2O <=> myo-Inositol + Orthophosphate (R01185, EC 3.1.3.25). Catalysed by myo-inositol-1(or 4)-monophosphatase: CK627_17455.
* 3-Oxopropanoate => Acetyl-CoA. 3-Oxopropanoate + CoA + NAD+ <=> Acetyl-CoA + CO2 + NADH + H+ (R00705, EC 1.2.1.18, 1.2.1.27). Catalysed by malonate-semialdehyde dehydrogenase (acetylating) / methylmalonate-semialdehyde dehydrogenase: mmsA (CK627_05010), mmsA (CK627_14040).
* 3-Oxopropanoate => Acetyl-CoA. 3-Oxopropanoate + CoA + NADP+ <=> Acetyl-CoA + CO2 + NADPH + H+ (R00706, EC 1.2.1.18). Catalysed by malonate-semialdehyde dehydrogenase (acetylating) / methylmalonate-semialdehyde dehydrogenase: mmsA.
* Glycerone phosphate => D-Glyceraldehyde 3-phosphate. D-Glyceraldehyde 3-phosphate <=> Glycerone phosphate (R01015, EC 5.3.1.1). Catalysed by triosephosphate isomerase (TIM): CK627_09205, CK627_15780.
* myo-Inositol 4-phosphate => myo-Inositol. myo-Inositol 4-phosphate + H2O <=> myo-Inositol + Orthophosphate (R01186, EC 3.1.3.25). Catalysed by myo-inositol-1(or 4)-monophosphatase: CK627_17455.
